Organism: Thermovenabulum gondwanense. Proteins placed by automatic annotation (unreviewed entries).

Sub-pathway: prephenate from chorismate
Step 1 of 1: chorismate mutase (EC 5.4.99.5). Genes: aroH (ATZ99_19690, A0A162M8L8)
  chorismate = prephenate [RHEA:13897]

Pathway: prephenate biosynthesis (metabolic intermediate biosynthesis) in Thermovenabulum gondwanense.
